MapMan bin: Cell cycle organisation > DNA replication > preinitiation > MCM replicative DNA helicase complex > associated component BICE1
Species: Secale cereale
Database: MapMan bin assignment (PLAZA 5.0)
Identifier: 13.2.1.2.8
Parent bin: Cell cycle organisation > DNA replication > preinitiation > MCM replicative DNA helicase complex

Genes assigned to this bin (2):
- GWHGASIY022607
- GWHGASIY012558
